Organism: Paraburkholderia phymatum STM815. Proteins placed by automatic annotation (unreviewed entries).

Member: tRNA-guanosine(34) preQ1 transglycosylase (EC 2.4.2.29). Genes: tgt (Bphy_2525, B2JGG9)
  7-aminomethyl-7-carbaguanine + guanosine(34) in tRNA = 7-aminomethyl-7-carbaguanosine(34) in tRNA + guanine [RHEA:24104]
Member: epoxyqueuosine reductase (EC 1.17.99.6). Genes: queG (Bphy_0521, B2JDT7)
  epoxyqueuosine(34) in tRNA + AH2 = queuosine(34) in tRNA + A + H2O [RHEA:32159]

Pathway: tRNA-queuosine biosynthesis (trna modification) in Paraburkholderia phymatum STM815.
